Organism: Deinococcus geothermalis DSM 11300. Proteins placed by automatic annotation (unreviewed entries).

Sub-pathway: L-valine from pyruvate
Step 1 of 4: acetolactate synthase (EC 2.2.1.6). Genes: Dgeo_0602 (Q1J0T0), Dgeo_0601 (Q1J0T1)
  2 pyruvate + H(+) = (2S)-2-acetolactate + CO2 [RHEA:25249]
Step 4 of 4: branched-chain-amino-acid transaminase (EC 2.6.1.42). Genes: Dgeo_2743 (Q1J2V8)
  L-valine + 2-oxoglutarate = 3-methyl-2-oxobutanoate + L-glutamate [RHEA:24813]
  L-isoleucine + 2-oxoglutarate = (S)-3-methyl-2-oxopentanoate + L-glutamate [RHEA:24801]
  L-leucine + 2-oxoglutarate = 4-methyl-2-oxopentanoate + L-glutamate [RHEA:18321]

Pathway: L-valine biosynthesis (amino-acid biosynthesis) in Deinococcus geothermalis DSM 11300.
